Organism: Salinimicrobium catena. Proteins placed by automatic annotation (unreviewed entries).

Sub-pathway: pyridoxine 5'-phosphate from D-erythrose 4-phosphate
Step 3 of 5: phosphoserine transaminase (EC 2.6.1.52). Genes: serC (SAMN04488034_102430, A0A1H5LWC1)
  O-phospho-L-serine + 2-oxoglutarate = 3-phosphooxypyruvate + L-glutamate [RHEA:14329]
  4-(phosphooxy)-L-threonine + 2-oxoglutarate = (R)-3-hydroxy-2-oxo-4-phosphooxybutanoate + L-glutamate [RHEA:16573]
Step 5 of 5: pyridoxine 5'-phosphate synthase (EC 2.6.99.2). Genes: pdxJ (SAMN04488034_10162, A0A1H5H329)
  3-amino-2-oxopropyl phosphate + 1-deoxy-D-xylulose 5-phosphate = pyridoxine 5'-phosphate + phosphate + 2 H2O + H(+) [RHEA:15265]

Pathway: pyridoxine 5'-phosphate biosynthesis (cofactor biosynthesis) in Salinimicrobium catena.
